# Methane metabolism - Luteitalea sp. TBR-22
KEGG pathway lub00680
Organism: Luteitalea sp. TBR-22 (Prokaryotes > Bacteria > Acidobacteriota > Luteitalea)
Genes are placed on KEGG's reference pathway by orthology. The organism may not use every step.
Class: Metabolism > Energy metabolism

Methane is metabolized principally by methanotrophs and methanogens in the global carbon cycle. Methanotrophs consume methane as the only source of carbon, while methanogens produce methane as a metabolic byproduct. Methylotrophs, which are microorganisms that can obtain energy for growth by oxidizing one-carbon compounds, such as methanol and methane, are situated between methanotrophs and methanogens. Methanogens can obtain energy for growth by converting a limited number of substrates to methane under anaerobic conditions. Three types of methanogenic pathways are known: CO2 to methane, methanol to methane, and acetate to methane. Methanogens use 2-mercaptoethanesulfonate (CoM; coenzyme M) as the terminal methyl carrier in methanogenesis and have four enzymes for CoM biosynthesis. Coenzyme B-Coenzyme M heterodisulfide reductase (Hdr), requiring for the final reaction steps of methanogenic pathway, is divided into two types: cytoplasmic HdrABC in most methanogens and membrane-bound HdrED in Methanosarcina species. In methanotrophs and methyltrophs methane is oxidized to form formaldehyde, which is at the diverging point for further oxidation to CO2 for energy source and assimilation for biosynthesis. There are three pathways that convert formaldehyde to C2 or C3 compounds: serine pathway, ribulose monophosphate pathway, and xylulose monophosphate pathway. The first two pathways are found in prokaryotes and the third is found in yeast. As a special case of methylotrophs, various amines can be used as carbon sources in trimethylamine metabolism.

Formaldehyde assimilation, serine pathway (module M00346, partly present)
1. Glycine => L-Serine. 5,10-Methylenetetrahydrofolate + Glycine + H2O <=> Tetrahydrofolate + L-Serine (R00945, EC 2.1.2.1). Catalysed by glycine hydroxymethyltransferase: glyA (TBR22_A48380).
2. L-Serine => Hydroxypyruvate. L-Serine + Glyoxylate <=> Hydroxypyruvate + Glycine (R00588, EC 2.6.1.45). Catalysed by alanine-glyoxylate transaminase / serine-glyoxylate transaminase / serine-pyruvate transaminase: TBR22_A16880.
3. Hydroxypyruvate => D-Glycerate. Reaction R01388. No gene is listed for this step.
4. D-Glycerate => 2-Phospho-D-glycerate. D-Glycerate + ATP <=> 2-Phospho-D-glycerate + ADP (R08572, EC 2.7.1.165). Catalysed by glycerate 2-kinase: TBR22_A31540.
5. 2-Phospho-D-glycerate <=> Phosphoenolpyruvate. 2-Phospho-D-glycerate <=> Phosphoenolpyruvate + H2O (R00658, EC 4.2.1.11). Catalysed by enolase 1/2/3: eno (TBR22_A05030).
6. Phosphoenolpyruvate => Oxaloacetate. Orthophosphate + Oxaloacetate <=> H2O + Phosphoenolpyruvate + CO2 (R00345, EC 4.1.1.31). Catalysed by phosphoenolpyruvate carboxylase: ppc (TBR22_A20450).
7. Oxaloacetate => (S)-Malate. (S)-Malate + NAD+ <=> Oxaloacetate + NADH + H+ (R00342, EC 1.1.1.37). Catalysed by malate dehydrogenase: mdh (TBR22_A30650), TBR22_A50300.
8. (S)-Malate => L-Malyl-CoA. Reaction R01256. No gene is listed for this step.
9. L-Malyl-CoA => Glyoxylate. Reaction R00473. No gene is listed for this step.
10. Glyoxylate => Glycine. Reaction R00588 (TBR22_A16880), as in step 2 of module M00346.

Serine biosynthesis, glycerate-3P => serine (module M00020, partly present)
1. 3-Phospho-D-glycerate => 3-Phosphonooxypyruvate. 3-Phospho-D-glycerate + NAD+ <=> 3-Phosphonooxypyruvate + NADH + H+ (R01513, EC 1.1.1.95). Catalysed by D-3-phosphoglycerate dehydrogenase / 2-oxoglutarate reductase: serA (TBR22_A23060).
2. 3-Phosphonooxypyruvate => O-Phospho-L-serine. O-Phospho-L-serine + 2-Oxoglutarate <=> 3-Phosphonooxypyruvate + L-Glutamate (R04173, EC 2.6.1.52). Catalysed by phosphoserine aminotransferase: serC (TBR22_A04680).
3. O-Phospho-L-serine => L-Serine. Reaction R00582. No gene is listed for this step.

Further reactions
- Acetate <=> Acetyl-CoA. ATP + Acetate + CoA <=> AMP + Diphosphate + Acetyl-CoA (R00235, EC 6.2.1.1). Catalysed by acetyl-CoA synthetase: TBR22_A04910.
- (2R)-3-Sulfolactate => 3-Sulfopyruvate. (2R)-3-Sulfolactate + NAD+ <=> 3-Sulfopyruvate + NADH + H+ (R07136, EC 1.1.1.37). Catalysed by malate dehydrogenase: mdh, TBR22_A50300.
- Glycerone phosphate <=> D-Fructose 1,6-bisphosphate. D-Fructose 1,6-bisphosphate <=> Glycerone phosphate + D-Glyceraldehyde 3-phosphate (R01068, EC 4.1.2.13). Catalysed by fructose-bisphosphate aldolase, class I: fbaB (TBR22_A50080).
- D-Ribulose 5-phosphate + Formaldehyde <=> D-arabino-Hex-3-ulose 6-phosphate (R05338, EC 4.1.2.43). Catalysed by 3-hexulose-6-phosphate synthase: TBR22_A21750.
- D-Fructose 6-phosphate => D-Fructose 1,6-bisphosphate. ATP + D-Fructose 6-phosphate <=> ADP + D-Fructose 1,6-bisphosphate (R00756, EC 2.7.1.11). Catalysed by ATP-dependent phosphofructokinase / diphosphate-dependent phosphofructokinase: TBR22_A12550, pfkA (TBR22_A30960).
- L-Serine => 5,10-Methylenetetrahydromethanopterin. L-Serine + 5,6,7,8-Tetrahydromethanopterin <=> 5,10-Methylenetetrahydromethanopterin + Glycine + H2O (R09099, EC 2.1.2.1). Catalysed by glycine hydroxymethyltransferase: glyA.
- 2-Phospho-D-glycerate <=> 3-Phospho-D-glycerate (R01518, EC 5.4.2.12). Catalysed by 2,3-bisphosphoglycerate-independent phosphoglycerate mutase: TBR22_A05020.

Compounds on the reference map, across all species
CO2; Pyruvate; Acetyl-CoA; Acetate; Oxaloacetate; Glycine; Glyoxylate; Formate; L-Serine; Formaldehyde; Phosphoenolpyruvate; L-Tyrosine; D-Fructose 6-phosphate; Tetrahydrofolate; Glycerone phosphate; D-Glyceraldehyde 3-phosphate; Methanol; 5,10-Methylenetetrahydrofolate; (S)-Malate; Hydroxypyruvate; Glycerone; 3-Phospho-D-glycerate; D-Ribulose 5-phosphate; Methylamine; Acetyl phosphate; D-Xylulose 5-phosphate; CO; D-Glycerate; 2-Oxoadipate; D-Fructose 1,6-bisphosphate; Tyramine; Dimethylamine; Trimethylamine; Sulfoacetaldehyde; 2-Phospho-D-glycerate; Methanofuran; Coenzyme F420; Formylmethanofuran; O-Phospho-L-serine; S-Formylglutathione; N-Methyl-L-glutamate; Reduced coenzyme F420; Trimethylamine N-oxide; 5,6,7,8-Tetrahydromethanopterin; 5-Formyl-5,6,7,8-tetrahydromethanopterin; Methane; 3-Phosphonooxypyruvate; Coenzyme M; 2-(Methylthio)ethanesulfonate; 5,10-Methenyltetrahydromethanopterin; L-Malyl-CoA; 5,10-Methylenetetrahydromethanopterin; 5-Methyl-5,6,7,8-tetrahydromethanopterin; Coenzyme B; 5-Amino-6-(1-D-ribitylamino)uracil; Coenzyme M 7-mercaptoheptanoylthreonine-phosphate heterodisulfide; 3-Sulfopyruvate; D-arabino-Hex-3-ulose 6-phosphate; (2R)-O-Phospho-3-sulfolactate; (2R)-3-Sulfolactate; S-(Hydroxymethyl)glutathione; (R)-(Homo)2-citrate; 2-Oxopimelate; 2-Oxosuberate; 7-Oxoheptanoic acid; 7-Mercaptoheptanoic acid; 7-Mercaptoheptanoylthreonine; (-)-threo-Iso(homo)2-citrate; (R)-(Homo)3-citrate; (-)-threo-Iso(homo)3-citrate; 5-Methyl-H4SPT; Tetrahydrosarcinapterin; Coenzyme F420-3; Coenzyme F420-1; Coenzyme F420-0; 7,8-Didemethyl-8-hydroxy-5-deazariboflavin; (2S)-Lactyl-2-diphospho-5'-guanosine; (2S)-2-Phospholactate; cis-(Homo)2-aconitate; cis-(Homo)3-aconitate; gamma-Glutamyltyramine; (5-Formylfuran-3-yl)methyl phosphate; [5-(Aminomethyl)furan-3-yl]methyl phosphate; [5-(Aminomethyl)furan-3-yl]methyl diphosphate; (4-{4-[2-(gamma-L-Glutamylamino)ethyl]phenoxymethyl}furan-2-yl)methanamine; 5-Amino-5-(4-hydroxybenzyl)-6-(D-ribitylimino)-5,6-dihydrouracil; Dehydro coenzyme F420-0; Enolpyruvoyl-2-diphospho-5'-guanosine

Related pathways
- Glycolysis / Gluconeogenesis; Pentose phosphate pathway; Glycine, serine and threonine metabolism; Lysine biosynthesis; Glyoxylate and dicarboxylate metabolism; Other carbon fixation pathways; Riboflavin metabolism; Folate biosynthesis; Nitrogen metabolism; Sulfur metabolism
